L-homocysteine biosynthesis in Pedobacter chinensis

Class: Amino-acid biosynthesis. Proteins placed by automatic annotation (unreviewed entries).

Sub-pathway: L-homocysteine from S-adenosyl-L-homocysteine
Step 1 of 1: adenosylhomocysteinase (EC 3.13.2.1). Genes: ahcY (DU508_09985, A0A369Q3G0)
  S-adenosyl-L-homocysteine + H2O = L-homocysteine + adenosine [RHEA:21708]
